Organism: Tenuifilum thalassicum 38H-str, genome GCF_013265555.1 (Bacteroidota); 5 of 8 orthologous groups of one pathway present.

- NtpA, Archaeal/vacuolar-type H+-ATPase catalytic subunit A/Vma1 (COG1155; EC 7.1.2.2): FHG85_RS06910 (WP_173074316.1, 585 aa)
- NtpB, Archaeal/vacuolar-type H+-ATPase subunit B/Vma2 (COG1156; EC 7.1.2.2): FHG85_RS06905 (WP_173074314.1, 440 aa)
- NtpI, Archaeal/vacuolar-type H+-ATPase subunit I/STV1 (COG1269; EC 7.1.2.2): FHG85_RS06895 (WP_173074309.1, 599 aa)
- NtpE, Archaeal/vacuolar-type H+-ATPase subunit E/Vma4 (COG1390; EC 7.1.2.2): FHG85_RS06920 (WP_173074320.1, 205 aa)
- NtpD, Archaeal/vacuolar-type H+-ATPase subunit D/Vma8 (COG1394; EC 7.1.2.2): FHG85_RS06900 (WP_173074312.1, 200 aa)
Not found in this genome: NtpF (COG1436), NtpC (COG1527), NtpH (COG2811)

Pathway or system: A/V-type ATP synthase.
